Organism: Mus musculus (translated from human by orthology)
Evidence: text mining, prediction, high-throughput screens or automatic expansion of pathway diagrams; not curated as such by hand

Text-mined or predicted regulation:
1. Transcription factors without a cited paper, each regulates transcription of [this gene product]: Arid2, E2f7, Etv4, Foxp2, Maz, Mbd1, Mbd2, Mbd3, Neurod1, Nr2f2, Nr2f6, Srebf2, Tgif2, Zbtb7a, Zeb1, Zhx1, Zhx2 [ReMap, DoRothEA confidence D]; Cebpa [HOCOMOCO, JASPAR, PAZAR, DoRothEA confidence C]; Cebpd [HOCOMOCO, ReMap, DoRothEA confidence C]; Ctcf, Egr1, Esr1, Fos, Foxa1, Hnf4a, Stat1, Tfap2c [PAZAR, DoRothEA confidence D]

Target: Exoc3l4
Identifier: A0A0R4J0W9